A KEGG organism pathway
Organism: Aerococcus urinaehominis (Prokaryotes > Bacteria > Bacilli > Aerococcus)
The steps and any description are KEGG's general ones. This genome's genes are matched to them by orthology.

## Reactions
* UDP-glucose => UDP-glucuronate. UDP-glucose + H2O + 2 NAD+ <=> UDP-glucuronate + 2 NADH + 2 H+ (R00286, EC 1.1.1.22). Catalysed by UDPglucose 6-dehydrogenase: AWM75_03200.
* D-Glucuronolactone <=> D-Glucarate. D-Glucuronolactone + NAD+ + 2 H2O <=> D-Glucarate + NADH + H+ (R02957, EC 1.2.1.3). Catalysed by aldehyde dehydrogenase (NAD+): AWM75_04260.
* 2,5-Dioxopentanoate <=> 2-Oxoglutarate. 2,5-Dioxopentanoate + NADP+ + H2O <=> 2-Oxoglutarate + NADPH + H+ (R00264, EC 1.2.1.3). Catalysed by aldehyde dehydrogenase (NAD+): AWM75_04260.

Name of this pathway: Ascorbate and aldarate metabolism - Aerococcus urinaehominis
KEGG pathway auh00053
Class: Metabolism > Carbohydrate metabolism
